Pathway: Riboflavin metabolism - Adlercreutzia equolifaciens
KEGG pathway aeq00740
Organism: Adlercreutzia equolifaciens (Prokaryotes > Bacteria > Actinomycetota > Adlercreutzia)
Projected from a reference pathway through KEGG orthologs, so not all of it need apply to this organism.
Class: Metabolism > Metabolism of cofactors and vitamins

Riboflavin biosynthesis, plants and bacteria, GTP => riboflavin/FMN/FAD (module M00125, partly present)
(1) GTP => 2,5-Diamino-6-(5-phospho-D-ribosylamino)pyrimidin-4(3H)-one. GTP + 4 H2O <=> Formate + 2,5-Diamino-6-(5-phospho-D-ribosylamino)pyrimidin-4(3H)-one + 2 Orthophosphate (R00425, EC 3.5.4.25). Catalysed by 3,4-dihydroxy 2-butanone 4-phosphate synthase / GTP cyclohydrolase II: AEQU_0787.
(2) 2,5-Diamino-6-(5-phospho-D-ribosylamino)pyrimidin-4(3H)-one => 5-Amino-6-(5'-phosphoribosylamino)uracil. 2,5-Diamino-6-(5-phospho-D-ribosylamino)pyrimidin-4(3H)-one + H2O <=> 5-Amino-6-(5'-phosphoribosylamino)uracil + Ammonia (R03459, EC 3.5.4.26). Catalysed by diaminohydroxyphosphoribosylaminopyrimidine deaminase / 5-amino-6-(5-phosphoribosylamino)uracil reductase: AEQU_0785.
(3) 5-Amino-6-(5'-phosphoribosylamino)uracil => 5-Amino-6-(5'-phospho-D-ribitylamino)uracil. 5-Amino-6-(5'-phospho-D-ribitylamino)uracil + NADP+ <=> 5-Amino-6-(5'-phosphoribosylamino)uracil + NADPH + H+ (R03458, EC 1.1.1.193). Catalysed by diaminohydroxyphosphoribosylaminopyrimidine deaminase / 5-amino-6-(5-phosphoribosylamino)uracil reductase: AEQU_0785.
(4) 5-Amino-6-(5'-phospho-D-ribitylamino)uracil => 5-Amino-6-(1-D-ribitylamino)uracil. Reaction R07280. No gene is listed for this step.
(5) New starting compound: D-Ribulose 5-phosphate => L-3,4-Dihydroxybutan-2-one 4-phosphate. D-Ribulose 5-phosphate <=> L-3,4-Dihydroxybutan-2-one 4-phosphate + Formate (R07281, EC 4.1.99.12). Catalysed by 3,4-dihydroxy 2-butanone 4-phosphate synthase / GTP cyclohydrolase II: AEQU_0787.
(6) 5-Amino-6-(1-D-ribitylamino)uracil + L-3,4-Dihydroxybutan-2-one 4-phosphate => 6,7-Dimethyl-8-(D-ribityl)lumazine. 5-Amino-6-(1-D-ribitylamino)uracil + L-3,4-Dihydroxybutan-2-one 4-phosphate <=> 6,7-Dimethyl-8-(D-ribityl)lumazine + 2 H2O + Orthophosphate (R04457, EC 2.5.1.78). Catalysed by 6,7-dimethyl-8-ribityllumazine synthase: AEQU_0788.
(7) 6,7-Dimethyl-8-(D-ribityl)lumazine => Riboflavin. 2 6,7-Dimethyl-8-(D-ribityl)lumazine <=> Riboflavin + 5-Amino-6-(1-D-ribitylamino)uracil (R00066, EC 2.5.1.9). Catalysed by riboflavin synthase: AEQU_0786.
(8) Riboflavin => FMN. ATP + Riboflavin <=> ADP + FMN (R00549, EC 2.7.1.26). Catalysed by riboflavin kinase / FMN adenylyltransferase: AEQU_0969.
(9) FMN => FAD. ATP + FMN <=> Diphosphate + FAD (R00161, EC 2.7.7.2). Catalysed by riboflavin kinase / FMN adenylyltransferase: AEQU_0969.

Further reactions
* Prenol => Dimethylallyl phosphate. Prenol + ATP <=> Dimethylallyl phosphate + ADP (R12897, EC 2.7.1.-). Catalysed by hydroxyethylthiazole kinase: AEQU_0406.
